# RNA biosynthesis > transcriptional regulation > transcriptional repression > transcriptional co-repressor (AFP/NINJA)

Organism: Zostera marina
Source: MapMan bin assignment (PLAZA 5.0)

Genes assigned to this bin (8):
- Zosma01g14130
- Zosma01g14230
- Zosma02g13690
- Zosma03g04870
- Zosma05g02310
- Zosma05g04720
- Zosma05g14780
- Zosma05g17250

Identifier: 15.5.51.3
Parent bin: RNA biosynthesis > transcriptional regulation > transcriptional repression
